# alpha-Linolenic acid metabolism - Microbacterium elymi
KEGG pathway mely00592
Organism: Microbacterium elymi (Prokaryotes > Bacteria > Actinomycetota > Microbacterium)
Projected from a reference pathway through KEGG orthologs, so not all of it need apply to this organism.
Only part of this genome's gene assignments is listed here.
Class: Metabolism > Lipid metabolism

Reactions
* 3-Oxo-OPC8-CoA => OPC6-CoA. OPC6-CoA + Acetyl-CoA <=> CoA + 3-Oxo-OPC8-CoA (R07891, EC 2.3.1.16). Catalysed by acetyl-CoA acyltransferase: L2X98_14785, L2X98_28985.
* 3-Oxo-OPC6-CoA => OPC4-CoA. OPC4-CoA + Acetyl-CoA <=> CoA + 3-Oxo-OPC6-CoA (R07895, EC 2.3.1.16). Catalysed by acetyl-CoA acyltransferase: L2X98_14785, L2X98_28985.
* 3-Oxo-OPC4-CoA => (+)-7-Isojasmonic acid CoA. (+)-7-Isojasmonic acid CoA + Acetyl-CoA <=> CoA + 3-Oxo-OPC4-CoA (R07899, EC 2.3.1.16). Catalysed by acetyl-CoA acyltransferase: L2X98_14785, L2X98_28985.
